A KEGG organism pathway
Organism: Aquella oligotrophica (Prokaryotes > Bacteria > Betaproteobacteria > Aquella)
Genes are placed on KEGG's reference pathway by orthology. The organism may not use every step.

## Reaction sequence 1 (genes listed for only part of it)
(1) Palmitoyl-CoA => trans-Hexadec-2-enoyl-CoA. Palmitoyl-CoA + FAD <=> trans-Hexadec-2-enoyl-CoA + FADH2 (R01279, EC 1.3.99.-). Catalysed by acyl-CoA dehydrogenase: fadE (CUN60_10850).
(2) trans-Hexadec-2-enoyl-CoA <=> (S)-3-Hydroxyhexadecanoyl-CoA. Reaction R04738. No gene is listed for this step.
(3) (S)-3-Hydroxyhexadecanoyl-CoA <=> 3-Oxopalmitoyl-CoA. (S)-3-Hydroxyhexadecanoyl-CoA + NAD+ <=> 3-Oxopalmitoyl-CoA + NADH + H+ (R04737, EC 1.1.1.35). Catalysed by 3-hydroxyacyl-CoA dehydrogenase: CUN60_10870.
(4) 3-Oxopalmitoyl-CoA <=> Tetradecanoyl-CoA + Acetyl-CoA. Tetradecanoyl-CoA + Acetyl-CoA <=> CoA + 3-Oxopalmitoyl-CoA (R03991, EC 2.3.1.16). Catalysed by acetyl-CoA acyltransferase: CUN60_10865.
(5) Tetradecanoyl-CoA => trans-Tetradec-2-enoyl-CoA. Tetradecanoyl-CoA + FAD <=> trans-Tetradec-2-enoyl-CoA + FADH2 (R03990, EC 1.3.99.-). Catalysed by acyl-CoA dehydrogenase: fadE.
(6) trans-Tetradec-2-enoyl-CoA <=> (S)-3-Hydroxytetradecanoyl-CoA. Reaction R04740. No gene is listed for this step.
(7) (S)-3-Hydroxytetradecanoyl-CoA <=> 3-Oxotetradecanoyl-CoA. (S)-3-Hydroxytetradecanoyl-CoA + NAD+ <=> 3-Oxotetradecanoyl-CoA + NADH (R04739, EC 1.1.1.35). Catalysed by 3-hydroxyacyl-CoA dehydrogenase: CUN60_10870.
(8) 3-Oxotetradecanoyl-CoA <=> Lauroyl-CoA + Acetyl-CoA. Lauroyl-CoA + Acetyl-CoA <=> CoA + 3-Oxotetradecanoyl-CoA (R03858, EC 2.3.1.16). Catalysed by acetyl-CoA acyltransferase: CUN60_10865.
(9) Lauroyl-CoA => 2-trans-Dodecenoyl-CoA. Lauroyl-CoA + FAD <=> 2-trans-Dodecenoyl-CoA + FADH2 (R03857, EC 1.3.99.-). Catalysed by acyl-CoA dehydrogenase: fadE.
(10) 2-trans-Dodecenoyl-CoA <=> (S)-3-Hydroxydodecanoyl-CoA. Reaction R04170. No gene is listed for this step.
(11) (S)-3-Hydroxydodecanoyl-CoA <=> 3-Oxododecanoyl-CoA. (S)-3-Hydroxydodecanoyl-CoA + NAD+ <=> 3-Oxododecanoyl-CoA + NADH + H+ (R04741, EC 1.1.1.35). Catalysed by 3-hydroxyacyl-CoA dehydrogenase: CUN60_10870.
(12) 3-Oxododecanoyl-CoA <=> Decanoyl-CoA + Acetyl-CoA. Decanoyl-CoA + Acetyl-CoA <=> CoA + 3-Oxododecanoyl-CoA (R04742, EC 2.3.1.16). Catalysed by acetyl-CoA acyltransferase: CUN60_10865.
(13) Decanoyl-CoA => trans-Dec-2-enoyl-CoA. Decanoyl-CoA + FAD <=> trans-Dec-2-enoyl-CoA + FADH2 (R04754, EC 1.3.99.-). Catalysed by acyl-CoA dehydrogenase: fadE.
(14) trans-Dec-2-enoyl-CoA <=> (S)-Hydroxydecanoyl-CoA. Reaction R04744. No gene is listed for this step.
(15) (S)-Hydroxydecanoyl-CoA <=> 3-Oxodecanoyl-CoA. (S)-Hydroxydecanoyl-CoA + NAD+ <=> 3-Oxodecanoyl-CoA + NADH + H+ (R04743, EC 1.1.1.35). Catalysed by 3-hydroxyacyl-CoA dehydrogenase: CUN60_10870.
(16) 3-Oxodecanoyl-CoA <=> Octanoyl-CoA + Acetyl-CoA. Octanoyl-CoA + Acetyl-CoA <=> CoA + 3-Oxodecanoyl-CoA (R03778, EC 2.3.1.16). Catalysed by acetyl-CoA acyltransferase: CUN60_10865.
(17) Octanoyl-CoA => trans-Oct-2-enoyl-CoA. Octanoyl-CoA + FAD <=> trans-Oct-2-enoyl-CoA + FADH2 (R03777, EC 1.3.99.-). Catalysed by acyl-CoA dehydrogenase: fadE.
(18) trans-Oct-2-enoyl-CoA <=> (S)-3-Hydroxyoctanoyl-CoA. Reaction R04746. No gene is listed for this step.
(19) (S)-3-Hydroxyoctanoyl-CoA <=> 3-Oxooctanoyl-CoA. (S)-3-Hydroxyoctanoyl-CoA + NAD+ <=> 3-Oxooctanoyl-CoA + NADH + H+ (R04745, EC 1.1.1.35). Catalysed by 3-hydroxyacyl-CoA dehydrogenase: CUN60_10870.
(20) 3-Oxooctanoyl-CoA <=> Hexanoyl-CoA + Acetyl-CoA. Hexanoyl-CoA + Acetyl-CoA <=> CoA + 3-Oxooctanoyl-CoA (R04747, EC 2.3.1.16). Catalysed by acetyl-CoA acyltransferase: CUN60_10865.
(21) Hexanoyl-CoA => trans-Hex-2-enoyl-CoA. Hexanoyl-CoA + FAD <=> trans-Hex-2-enoyl-CoA + FADH2 (R04751, EC 1.3.99.-). Catalysed by acyl-CoA dehydrogenase: fadE.
(22) trans-Hex-2-enoyl-CoA <=> (S)-Hydroxyhexanoyl-CoA. Reaction R04749. No gene is listed for this step.
(23) (S)-Hydroxyhexanoyl-CoA <=> 3-Oxohexanoyl-CoA. (S)-Hydroxyhexanoyl-CoA + NAD+ <=> 3-Oxohexanoyl-CoA + NADH + H+ (R04748, EC 1.1.1.35). Catalysed by 3-hydroxyacyl-CoA dehydrogenase: CUN60_10870.
(24) 3-Oxohexanoyl-CoA <=> Butanoyl-CoA + Acetyl-CoA. Acetyl-CoA + Butanoyl-CoA <=> CoA + 3-Oxohexanoyl-CoA (R01177, EC 2.3.1.16, 2.3.1.9). Catalysed by acetyl-CoA C-acetyltransferase: CUN60_01815; acetyl-CoA acyltransferase: CUN60_10865.
(25) Butanoyl-CoA => Crotonoyl-CoA. Butanoyl-CoA + FAD <=> FADH2 + Crotonoyl-CoA (R01175, EC 1.3.99.-). Catalysed by acyl-CoA dehydrogenase: fadE.
(26) Crotonoyl-CoA <=> (S)-3-Hydroxybutanoyl-CoA. Reaction R03026. No gene is listed for this step.
(27) (S)-3-Hydroxybutanoyl-CoA <=> Acetoacetyl-CoA. (S)-3-Hydroxybutanoyl-CoA + NAD+ <=> Acetoacetyl-CoA + NADH + H+ (R01975, EC 1.1.1.35). Catalysed by 3-hydroxyacyl-CoA dehydrogenase: CUN60_10870.
(28) Acetoacetyl-CoA <=> Acetyl-CoA. 2 Acetyl-CoA <=> CoA + Acetoacetyl-CoA (R00238, EC 2.3.1.16, 2.3.1.9). Catalysed by acetyl-CoA C-acetyltransferase: CUN60_01815; acetyl-CoA acyltransferase: CUN60_10865.

## Further reactions
  Hexadecanoic acid <=> Palmitoyl-CoA. ATP + Hexadecanoic acid + CoA <=> AMP + Palmitoyl-CoA + Diphosphate (R01280, EC 6.2.1.3). Catalysed by long-chain-fatty-acid---CoA ligase: CUN60_10860, CUN60_12520, CUN60_00615.
  Glutaryl-CoA => Crotonoyl-CoA. Glutaryl-CoA + FAD <=> FADH2 + Crotonoyl-CoA + CO2 (R02487, EC 1.3.8.6). Catalysed by glutaryl-CoA dehydrogenase: CUN60_05365.
  Aldehyde <=> Fatty acid. Aldehyde + NAD+ + H2O <=> Fatty acid + NADH + H+ (R00631, EC 1.2.1.3). Catalysed by aldehyde dehydrogenase (NAD+): CUN60_11150.

This pathway is Fatty acid degradation - Aquella oligotrophica.
KEGG pathway nba00071
Class: Metabolism > Lipid metabolism

## Modules complete in this genome
  beta-Oxidation, acyl-CoA synthesis (M00086)
